A KEGG organism pathway
Organism: Agromyces marinus (Prokaryotes > Bacteria > Actinomycetota > Agromyces)
The steps and any description are KEGG's general ones. This genome's genes are matched to them by orthology.
Only part of this genome's gene assignments is listed here.

[Reaction sequence 1]
(1) L-Glutamate => 4-Aminobutanoate. L-Glutamate <=> 4-Aminobutanoate + CO2 (R00261, EC 4.1.1.15). Catalysed by glutamate decarboxylase: gadA (DSM26151_29700).
(2) 4-Aminobutanoate <=> Succinate semialdehyde. 4-Aminobutanoate + 2-Oxoglutarate <=> Succinate semialdehyde + L-Glutamate (R01648, EC 2.6.1.19). Catalysed by 4-aminobutyrate aminotransferase / (S)-3-amino-2-methylpropionate transaminase / 5-aminovalerate transaminase: gabT_1 (DSM26151_04290), gabT_2 (DSM26151_10490).
(3) Succinate semialdehyde => Succinate. Succinate semialdehyde + NAD+ + H2O <=> Succinate + NADH + H+ (R00713, EC 1.2.1.16). Catalysed by succinate-semialdehyde dehydrogenase / glutarate-semialdehyde dehydrogenase: sad_1 (DSM26151_04310), gabD1 (DSM26151_04620), sad_2 (DSM26151_04820), gabD2 (DSM26151_19630). Alternatively: Succinate semialdehyde + NADP+ + H2O <=> Succinate + NADPH + H+ (R00714, EC 1.2.1.16, 1.2.1.79). Catalysed by succinate-semialdehyde dehydrogenase / glutarate-semialdehyde dehydrogenase: sad_1, gabD1, sad_2, gabD2.

[Further reactions]
* Acetyl-CoA <=> Acetoacetyl-CoA. 2 Acetyl-CoA <=> CoA + Acetoacetyl-CoA (R00238, EC 2.3.1.9). Catalysed by acetyl-CoA C-acetyltransferase: DSM26151_10560, thlA (DSM26151_18830).
* Acetoacetate <=> (R)-3-Hydroxybutanoate. (R)-3-Hydroxybutanoate + NAD+ <=> Acetoacetate + NADH + H+ (R01361, EC 1.1.1.30). Catalysed by 3-hydroxybutyrate dehydrogenase: bdhA (DSM26151_10640).
* Acetoacetate <=> Acetoacetyl-CoA. Succinyl-CoA + Acetoacetate <=> Succinate + Acetoacetyl-CoA (R00410, EC 2.8.3.5). Catalysed by 3-oxoacid CoA-transferase subunit A: scoA (DSM26151_10660); 3-oxoacid CoA-transferase subunit B: scoB (DSM26151_10670).
* Succinate <=> Fumarate. Quinone + Succinate <=> Hydroquinone + Fumarate (R02164, EC 1.3.5.1). Catalysed by succinate dehydrogenase flavoprotein subunit: sdhA_1 (DSM26151_05480), sdhA_2 (DSM26151_08560); succinate dehydrogenase iron-sulfur subunit: sdhB (DSM26151_08550); succinate dehydrogenase cytochrome b subunit: sdhC (DSM26151_08580).
* Pyruvate => (S)-2-Acetolactate. (S)-2-Acetolactate + CO2 <=> 2 Pyruvate (R00226, EC 2.2.1.6). Catalysed by acetolactate synthase I/II/III large subunit: ilvB1 (DSM26151_18720); acetolactate synthase I/III small subunit: ilvH (DSM26151_18710).
* (R)-Acetoin <=> (R,R)-Butane-2,3-diol. (R,R)-Butane-2,3-diol + NAD+ <=> (R)-Acetoin + NADH + H+ (R02946, EC 1.1.1.4). Catalysed by (R,R)-butanediol dehydrogenase / meso-butanediol dehydrogenase / diacetyl reductase: DSM26151_06080, yjmD (DSM26151_06690).
* Diacetyl => (R)-Acetoin. (R)-Acetoin + NAD+ <=> Diacetyl + NADH + H+ (R02855, EC 1.1.1.303). Catalysed by (R,R)-butanediol dehydrogenase / meso-butanediol dehydrogenase / diacetyl reductase: DSM26151_06080, yjmD.
* Butanal => Butanoyl-CoA. Butanal + CoA + NAD+ <=> Butanoyl-CoA + NADH + H+ (R01172, EC 1.2.1.10). Catalysed by acetaldehyde dehydrogenase: dmpF (DSM26151_04190).
* Crotonoyl-CoA <=> (S)-3-Hydroxybutanoyl-CoA. (S)-3-Hydroxybutanoyl-CoA <=> Crotonoyl-CoA + H2O (R03026, EC 4.2.1.150). Catalysed by short-chain-enoyl-CoA hydratase: crt_2 (DSM26151_19790), crt_3 (DSM26151_26060).
* (S)-3-Hydroxybutanoyl-CoA <=> Acetoacetyl-CoA. (S)-3-Hydroxybutanoyl-CoA + NADP+ <=> Acetoacetyl-CoA + NADPH + H+ (R01976, EC 1.1.1.157). Catalysed by 3-hydroxybutyryl-CoA dehydrogenase: hbd (DSM26151_26050).
* meso-2,3-Butanediol <=> (S)-Acetoin. meso-2,3-Butanediol + NAD+ <=> (S)-Acetoin + NADH + H+ (R10504, EC 1.1.1.-). Catalysed by (R,R)-butanediol dehydrogenase / meso-butanediol dehydrogenase / diacetyl reductase: DSM26151_06080, yjmD.

This pathway is Butanoate metabolism - Agromyces marinus.
KEGG pathway amau00650
Class: Metabolism > Carbohydrate metabolism

[Modules complete in this genome]
* GABA (gamma-Aminobutyrate) shunt (M00027)
